One subsystem of EMBL GEMs Algoriphagus terrigena DSM 22685, a genome-scale metabolic model of Algoriphagus terrigena DSM 22685: 13 reactions and 6 genes.
The model file names no subsystems; reactions are grouped by the subsystem or pathway that their identifiers have in BiGG, VMH, KEGG or MetaCyc, so a group may be only a fragment of its pathway.

reaction | equation | compartment | EC | gene rule | PMID
N-Acetylneuraminate pyruvate-lyase | N-Acetyl-D-mannosamine + H2O + Phosphoenolpyruvate => N-Acetylneuraminate + Phosphate | cytosol | 2.5.1.56 | WP_026970152.1 | -
Murein D,D-carboxypeptidase (murein5p3p) (periplasm) | H2O + Two linked disacharide pentapeptide and tripeptide murein units (uncrosslinked, middle of chain) => D-Alanine + Two linked disacharide tetrapeptide and tripeptide murein units (uncrosslinked, middle of chain) | periplasm | 3.4.16.4 | WP_051315238.1 | -
Murein L,D-carboxypeptidase (murein4p3p) (periplasm) | H2O + Two linked disacharide tetrapeptide and tripeptide murein units (uncrosslinked, middle of chain) => D-Alanine + Two linked disacharide tripeptide murein units (uncrosslinked, middle of chain) | periplasm | 3.4.17.13 | - | -
Murein polymerizing transglycosylase | 2 Undecaprenyl-diphospho-N-acetylmuramoyl-(N-acetylglucosamine)-L-ala-D-glu-meso-2,6-diaminopimeloyl-D-ala-D-ala [cytosol] => 2 H+ [cytosol] + 2 Undecaprenyl diphosphate [cytosol] + Two linked disacharide pentapeptide murein units (uncrosslinked, middle of chain) [periplasm] | several | - | WP_026967964.1 or WP_026969564.1 or WP_051315292.1 | -
Murein crosslinking transpeptidase 1A:(A2pm->D-ala) (periplasm) | Two linked disacharide pentapeptide murein units (uncrosslinked, middle of chain) => D-Alanine + Two disacharide linked murein units, pentapeptide crosslinked tetrapeptide (A2pm->D-ala) (middle of chain) | periplasm | - | WP_026968813.1 | -
Murein D,D-carboxypeptidase (murein5px4p) (periplasm) | H2O + Two disacharide linked murein units, pentapeptide crosslinked tetrapeptide (A2pm->D-ala) (middle of chain) => D-Alanine + Two disacharide linked murein units, tetrapeptide corsslinked tetrapeptide (A2pm->D-ala) (middle of chain) | periplasm | 3.4.16.4 | WP_051315238.1 | -
Murein crosslinking transpeptidase 1B:(A2pm->A2pm) (periplasm) | Two linked disacharide pentapeptide murein units (uncrosslinked, middle of chain) => D-Alanyl-D-alanine + Two disacharide linked murein units, pentapeptide corsslinked tripeptide (A2pm->A2pm) (middle of chain) | periplasm | - | WP_026968813.1 | -
Murein D,D-carboxypeptidase (murein5p5p) (periplasm) | H2O + Two linked disacharide pentapeptide murein units (uncrosslinked, middle of chain) => D-Alanine + Two linked disacharide pentapeptide and tetrapeptide murein units (uncrosslinked, middle of chain) | periplasm | 3.4.16.4 | WP_051315238.1 | -
Murein D,D-carboxypeptidase (murein5p4p) (periplasm) | H2O + Two linked disacharide pentapeptide and tetrapeptide murein units (uncrosslinked, middle of chain) => D-Alanine + Two linked disacharide tetrapeptide murein units (uncrosslinked, middle of chain) | periplasm | 3.4.16.4 | WP_051315238.1 | -
Murein L,D-carboxypeptidase (murein4p4p) (periplasm) | H2O + Two linked disacharide tetrapeptide murein units (uncrosslinked, middle of chain) => D-Alanine + Two linked disacharide tetrapeptide and tripeptide murein units (uncrosslinked, middle of chain) | periplasm | 3.4.17.13 | - | -
Murein polymerizing transglycosylase 2 (three linked units) | Undecaprenyl-diphospho-N-acetylmuramoyl-(N-acetylglucosamine)-L-ala-D-glu-meso-2,6-diaminopimeloyl-D-ala-D-ala [cytosol] + Two linked disacharide pentapeptide murein units (uncrosslinked, middle of chain) [periplasm] => H+ [cytosol] + Undecaprenyl diphosphate [cytosol] + Three linked disacharide pentapeptide murein units (uncrosslinked, middle of chain) [periplasm] | several | - | WP_026969564.1 | -
Murein crosslinking transpeptidase 1A:(A2pm->D-ala) (periplasm) | Three linked disacharide pentapeptide murein units (uncrosslinked, middle of chain) => 2 D-Alanine + Three disacharide linked murein units (pentapeptide crosslinked tetrapeptide (A2pm->D-ala) tetrapeptide corsslinked tetrapeptide (A2pm->D-ala)) (middle of chain) | periplasm | - | WP_026968813.1 | -
Murein D,D-carboxypeptidase (murein5px4px4p) (periplasm) | H2O + Three disacharide linked murein units (pentapeptide crosslinked tetrapeptide (A2pm->D-ala) tetrapeptide corsslinked tetrapeptide (A2pm->D-ala)) (middle of chain) => D-Alanine + Three disacharide linked murein units (tetrapeptide crosslinked tetrapeptide (A2pm->D-ala) & tetrapeptide corsslinked tetrapeptide (A2pm->D-ala)) (middle of chain) | periplasm | 3.4.16.4 | WP_051315238.1 | -

Genes: WP_026970152.1, WP_026968813.1, WP_051315238.1, WP_026967964.1, WP_026969564.1, WP_051315292.1

Subsystem: Murein Biosynthesis